# Protein modification > lipidation > Cys-linked S-acylation > group-C protein S-acyltransferase activities > protein S-acyltransferase (PAT19-21)

Organism: Beta vulgaris subsp. vulgaris
Source: MapMan bin assignment (MapMan store resource 534)

Genes assigned to this bin (2):
- bv1_014230_quko
- bv6_132210_yoes

Identifier: 18.3.3.3.2
Parent bin: Protein modification > lipidation > Cys-linked S-acylation > group-C protein S-acyltransferase activities
